Cell wall organisation > cell wall proteins > hydroxyproline-rich glycoprotein activities > arabinogalactan-protein activities > lysine-rich arabinogalactan protein
Medicago truncatula, MapMan bin assignment (PLAZA 5.0)

Identifier: 21.4.1.1.2
Parent bin: Cell wall organisation > cell wall proteins > hydroxyproline-rich glycoprotein activities > arabinogalactan-protein activities

Genes assigned to this bin (2):
- Medtr4g095280
- Medtr5g016250
